MapMan bin: Protein homeostasis > proteolysis > serine-type peptidase activities > S49-class plastidial protease (SppA)
Species: Citrus clementina
Database: MapMan bin assignment (PLAZA 5.0)
Identifier: 19.4.2.5
Parent bin: Protein homeostasis > proteolysis > serine-type peptidase activities

Genes assigned to this bin (1):
- LOC18049702 (serine protease SPPA, chloroplastic)
